A KEGG organism pathway
Organism: Aliivibrio wodanis (Prokaryotes > Bacteria > other Gammaproteobacteria > Aliivibrio)
Derived from the reference map by orthology, which does not show that the pathway is active here.

Genes:
- AWOD_I_0404: preprotein translocase SecA subunit [K03070; EC 7.4.2.8]
- secB (AWOD_I_0252): preprotein translocase subunit SecB [K03071]
- secE (AWOD_I_2507): preprotein translocase subunit SecE [K03073]
- secG (AWOD_I_0476): preprotein translocase subunit SecG [K03075]
- secY (AWOD_I_2420): preprotein translocase subunit SecY [K03076]
- lepB (AWOD_I_2170): signal peptidase I (leader peptidase I) [K03100; EC 3.4.21.89]
- lspA (AWOD_I_2212): lipoprotein signal peptidase [K03101; EC 3.4.23.36]
- ffh (AWOD_I_0526): signal recognition particle protein [K03106; EC 3.6.5.4]
- ftsY (AWOD_I_2536): fused signal recognition particle receptor [K03110]
- tatA (AWOD_I_0048): sec-independent protein translocase protein TatA [K03116]
- tatB (AWOD_I_0049): sec-independent protein translocase protein TatB [K03117]
- tatC (AWOD_I_0050): sec-independent protein translocase protein TatC [K03118]
- oxaA (AWOD_I_0003): YidC/Oxa1 family membrane protein insertase [K03217]

The pathway described above: Protein export - Aliivibrio wodanis
KEGG pathway awd03060
Class: Genetic Information Processing > Folding, sorting and degradation

The protein export is the active transport of proteins from the cytoplasm to the exterior of the cell, or to the periplasmic compartment in Gram-negative bacteria. The sec dependent pathway is the general protein export system that transports newly synthesized proteins into or across the cell membrane. The translocation channel is formed from a conserved trimeric membrane protein complex, called the Sec61/SecY complex. The twin-arginine translocation (Tat) pathway is another protein transport system that transports folded proteins in bacteria, archaea, and chloroplasts. Many Tat systems comprise three functionally different membrane proteins, TatA, TatB, and TatC, but TatA and TatE seem to have overlapping functions, with TatA having by far the more important role.
